Organism: Nonomuraea terrae. Proteins placed by automatic annotation (unreviewed entries).

Sub-pathway: 1,4-dihydroxy-2-naphthoate from chorismate
Step 2 of 7: 2-succinyl-5-enolpyruvyl-6-hydroxy-3-cyclohexene-1-carboxylic-acid synthase (EC 2.2.1.9). Genes: menD (E1286_04160, A0A4R4ZC36)
  isochorismate + 2-oxoglutarate + H(+) = 5-enolpyruvoyl-6-hydroxy-2-succinyl-cyclohex-3-ene-1-carboxylate + CO2 [RHEA:25593]
Step 4 of 7: o-succinylbenzoate synthase (EC 4.2.1.113). Genes: menC (E1286_04155, A0A4R4ZDR4)
  (1R,6R)-6-hydroxy-2-succinyl-cyclohexa-2,4-diene-1-carboxylate = 2-succinylbenzoate + H2O [RHEA:10196]
Step 6 of 7: 1,4-dihydroxy-2-naphthoyl-CoA synthase (EC 4.1.3.36). Genes: menB (E1286_02185, A0A4V2YP02)
  2-succinylbenzoyl-CoA + H(+) = 1,4-dihydroxy-2-naphthoyl-CoA + H2O [RHEA:26562]

Not placed at a step:
Other members. Genes: menC (E1286_09655, A0A4R4Z2C0)

Pathway: 1,4-dihydroxy-2-naphthoate biosynthesis (quinol/quinone metabolism) in Nonomuraea terrae.
